UDP-N-acetyl-alpha-D-glucosamine biosynthesis in Fusobacterium gonidiaformans 3-1-5R

Class: Nucleotide-sugar biosynthesis. Proteins placed by automatic annotation (unreviewed entries).

Sub-pathway: UDP-N-acetyl-alpha-D-glucosamine from N-acetyl-alpha-D-glucosamine 1-phosphate
Step 1 of 1: UDP-N-acetylglucosamine diphosphorylase (EC 2.7.7.23); glucosamine-1-phosphate N-acetyltransferase (EC 2.3.1.157). Genes: glmU (FSBG_00948, E5BG28)
  N-acetyl-alpha-D-glucosamine 1-phosphate + UTP + H(+) = UDP-N-acetyl-alpha-D-glucosamine + diphosphate [RHEA:13509]
  alpha-D-glucosamine 1-phosphate + acetyl-CoA = N-acetyl-alpha-D-glucosamine 1-phosphate + CoA + H(+) [RHEA:13725]
